Target: MINDY4
Organism: Homo sapiens
Evidence: text mining, prediction, high-throughput screens or automatic expansion of pathway diagrams; not curated as such by hand
Identifier: Q4G0A6
Protein name: Probable ubiquitin carboxyl-terminal hydrolase MINDY-4

Text-mined or predicted regulation:
Transcription factors without a cited paper, each regulates transcription of MINDY4: CEBPA, CTCF, EGR1, ESR1, ETS1, FOS, GATA2, GATA3, HNF4A, SOX2, TFAP2C [PAZAR, DoRothEA confidence D]; FOXA1 [JASPAR, PAZAR, DoRothEA confidence C]